L-arginine degradation via ADI pathway in Streptococcus sinensis

Class: Amino-acid degradation. Proteins placed by automatic annotation (unreviewed entries).

Sub-pathway: carbamoyl phosphate from L-arginine
Step 1 of 2: arginine deiminase (EC 3.5.3.6). Genes: arcA (SSIN_0091, A0A0A0DJV3)
  L-arginine + H2O = L-citrulline + NH4(+) [RHEA:19597]
